# DNA damage response > homologous recombination repair (HR) > BRCC DNA-damage response complex

Organism: Chenopodium quinoa
Source: MapMan bin assignment (PLAZA 5.0)

DNA damage response > homologous recombination repair (HR) > BRCC DNA-damage response complex > component BRCA2 (2):
AUR62030526, LOC110733881

DNA damage response > homologous recombination repair (HR) > BRCC DNA-damage response complex > component BRCC36 (2):
- LOC110698682 (uncharacterized LOC110698682)
- LOC110703271 (uncharacterized LOC110703271)

DNA damage response > homologous recombination repair (HR) > BRCC DNA-damage response complex > component BRCC45 (2):
AUR62041903, LOC110686433

DNA damage response > homologous recombination repair (HR) > BRCC DNA-damage response complex > component RAD51 (2):
- LOC110721849 (DNA repair protein RAD51 homolog)
- LOC110715930 (DNA repair protein RAD51 homolog)

DNA damage response > homologous recombination repair (HR) > BRCC DNA-damage response complex > component NBA1 (4):
AUR62022045, AUR62009180, AUR62022047, AUR62009181

Identifier: 14.3.2
Parent bin: DNA damage response > homologous recombination repair (HR)
Child terms with annotated genes: DNA damage response > homologous recombination repair (HR) > BRCC DNA-damage response complex > component BRCA2 (2); DNA damage response > homologous recombination repair (HR) > BRCC DNA-damage response complex > component BRCC36 (2); DNA damage response > homologous recombination repair (HR) > BRCC DNA-damage response complex > component BRCC45 (2); DNA damage response > homologous recombination repair (HR) > BRCC DNA-damage response complex > component RAD51 (2); DNA damage response > homologous recombination repair (HR) > BRCC DNA-damage response complex > component NBA1 (4)
